Heme O biosynthesis in Mycolicibacterium chubuense NBB4

Class: Porphyrin-containing compound metabolism. Proteins placed by automatic annotation (unreviewed entries).

Sub-pathway: heme O from protoheme
Step 1 of 1: heme o synthase (EC 2.5.1.141). Genes: ctaB (Mycch_2443, I4BIV9)
  heme b + (2E,6E)-farnesyl diphosphate + H2O = Fe(II)-heme o + diphosphate [RHEA:28070]
